One subsystem of Path2Models BMID000000141965, a genome-scale metabolic model of Acidiphilium cryptum (strain JF-5): 2 reactions and 5 genes.
The model assigns no subsystems; reactions are grouped by the KEGG pathway of their KEGG reaction, so a group may be only a fragment of its pathway. Arrows are two-way because the pipeline did not curate directions.

reaction | equation | compartment | EC | gene rule | PMID
FMNH2:NADP+ oxidoreductase | 2 H(+) + flavin mononucleotide + NADPH ⇌ FMNH2 + NADP(+) | intracellular | 1.5.1.-, 1.5.1.29, 1.5.1.38, 1.5.1.39 | MetaCyc_GHET_1090_MONOMER or MetaCyc_GHET_2880_MONOMER | -
FMNH2:NAD+ oxidoreductase | 2 H(+) + NADH(2-) + flavin mononucleotide ⇌ FMNH2 + NAD(+) | intracellular | 1.5.1.-, 1.5.1.29, 1.5.1.39, 1.5.1.41, 1.5.1.42 | MetaCyc_GHET_1015_MONOMER or MetaCyc_GHET_1760_MONOMER or MetaCyc_GHET_2934_MONOMER | -

Genes: MetaCyc_GHET_1090_MONOMER, MetaCyc_GHET_2880_MONOMER, MetaCyc_GHET_1015_MONOMER, MetaCyc_GHET_1760_MONOMER, MetaCyc_GHET_2934_MONOMER

Subsystem: Butirosin and neomycin biosynthesis